One subsystem of EMBL GEMs Shimazuella kribbensis DSM 45090, a genome-scale metabolic model of Shimazuella kribbensis DSM 45090: 3 reactions and 2 genes.
The model file names no subsystems; reactions are grouped by the subsystem or pathway that their identifiers have in BiGG, VMH, KEGG or MetaCyc, so a group may be only a fragment of its pathway.

1. L-2,3,4,5-tetrahydrodipicolinate N2-acetyltransferase, EC 2.3.1.89
   Acetyl-CoA + H2O + 2,3,4,5-Tetrahydrodipicolinate → CoA + N-Acetyl-L-2-amino-6-oxopimelate  (cytosol)
   Genes: WP_028776778.1

2. E N-acetyl-L,L-diaminopimelate aminotransferase, EC 2.6.1.-
   L-Glutamate + N-Acetyl-L-2-amino-6-oxopimelate ⇌ 2-Oxoglutarate + N6-Acetyl-LL-2,6-diaminoheptanedioate  (cytosol)
   Genes: WP_028776777.1

3. N-acetyl-L,L-diaminopimelate deacetylase, EC 3.5.1.47
   H2O + N6-Acetyl-LL-2,6-diaminoheptanedioate ⇌ LL-2,6-Diaminoheptanedioate + Acetate  (cytosol)

Subsystem: Lysine biosynthesis